Riboflavin biosynthesis in Cercospora berteroae

Class: Cofactor biosynthesis. Proteins placed by automatic annotation (unreviewed entries).

Sub-pathway: 2-hydroxy-3-oxobutyl phosphate from D-ribulose 5-phosphate
Step 1 of 1: 3,4-dihydroxy-2-butanone-4-phosphate synthase (EC 4.1.99.12). Genes: CBER1_05665 (A0A2S6C5I6)
  D-ribulose 5-phosphate = (2S)-2-hydroxy-3-oxobutyl phosphate + formate + H(+) [RHEA:18457]

Sub-pathway: riboflavin from 2-hydroxy-3-oxobutyl phosphate and 5-amino-6-(D-ribitylamino)uracil
Step 1 of 2: 6,7-dimethyl-8-ribityllumazine synthase (EC 2.5.1.78). Genes: CBER1_10849 (A0A2S6BYT5)
  (2S)-2-hydroxy-3-oxobutyl phosphate + 5-amino-6-(D-ribitylamino)uracil = 6,7-dimethyl-8-(1-D-ribityl)lumazine + phosphate + 2 H2O + H(+) [RHEA:26152]
